Valine, leucine, and isoleucine metabolism in Lutibacter profundi LP1
Subsystem of EMBL GEMs Lutibacter profundi LP1, a genome-scale metabolic model of Lutibacter profundi LP1. It holds 17 reactions and 17 genes.
The model file names no subsystems; reactions are grouped by the subsystem or pathway that their identifiers have in BiGG, VMH, KEGG or MetaCyc, so a group may be only a fragment of its pathway.

- H2O + (S)-3-Hydroxyisobutyryl-CoA -> CoA + H+ + 3-Hydroxy-2-methylpropanoate in the cytosol. 3-hydroxyisobutyryl-CoA hydrolase (EC 3.1.2.4), no gene assigned.
- H+ + 2 Pyruvate -> (S)-2-Acetolactate + CO2 in the cytosol. Acetolactate synthase (EC 2.2.1.6), encoded by WP_068207026.1 or (WP_068210069.1 and WP_068211597.1).
- (R)-2,3-Dihydroxy-3-methylbutanoate + NADP+ <-> (S)-2-Acetolactate + H+ + NADPH in the cytosol. Ketol-acid reductoisomerase (2,3-dihydroxy-3-methylbutanoate) (EC 1.1.1.86), encoded by WP_068210072.1.
- O2 + 2 Isobutyryl-CoA -> 2 H2O + 2 2-Methylprop-2-enoyl-CoA in the cytosol. Acyl CoA dehydrogenase  isobutyryl CoA (EC 1.3.99.2), encoded by WP_068206660.1 or WP_068211149.1.
- (R)-2,3-Dihydroxy-3-methylbutanoate -> 3-Methyl-2-oxobutanoate + H2O in the cytosol. Dihydroxy-acid dehydratase (2,3-dihydroxy-3-methylbutanoate) (EC 4.2.1.9), encoded by WP_068210066.1.
- 3-Methyl-2-oxobutanoate + Acetyl-CoA + H2O -> 3-Carboxy-3-hydroxy-4-methylpentanoate + CoA + H+ in the cytosol. 2-isopropylmalate synthase (EC 2.3.3.13), encoded by WP_068207747.1 or WP_068210061.1.
- 2-Isopropylmaleate + H2O <-> 3-Carboxy-3-hydroxy-4-methylpentanoate in the cytosol. 2-isopropylmalate hydratase (EC 4.2.1.33), encoded by WP_068211504.1 or (WP_068207750.1 and WP_068211504.1).
- 2-Oxoglutarate + L-Valine <-> 3-Methyl-2-oxobutanoate + L-Glutamate in the cytosol. Valine transaminase (EC 2.6.1.6), encoded by WP_068205612.1 or WP_068207280.1.
- 2-Oxoglutarate + L-Isoleucine <-> (S)-3-Methyl-2-oxopentanoate + L-Glutamate in the cytosol. Isoleucine transaminase (EC 2.6.1.42), encoded by WP_068205612.1 or WP_068207280.1.
- 2-Oxoglutarate + L-Leucine <-> 4-Methyl-2-oxopentanoate + L-Glutamate in the cytosol. Leucine transaminase (EC 2.6.1.67), encoded by WP_068205612.1 or WP_068207280.1.
- 3-Carboxy-2-hydroxy-4-methylpentanoate + NAD+ -> 3-Carboxy-4-methyl-2-oxopentanoate + H+ + NADH in the cytosol. 3-isopropylmalate dehydrogenase (EC 1.1.1.85), encoded by WP_068207744.1 or WP_068210058.1.
- 3-Carboxy-4-methyl-2-oxopentanoate + H+ -> 4-Methyl-2-oxopentanoate + CO2 in the cytosol. 2-Oxo-4-methyl-3-carboxypentanoate decarboxylation (EC 1.1.1.85), spontaneous (no gene).
- 3-Carboxy-2-hydroxy-4-methylpentanoate <-> 2-Isopropylmaleate + H2O in the cytosol. 3-isopropylmalate dehydratase (EC 4.2.1.33), encoded by WP_068211504.1 or (WP_068207750.1 and WP_068211504.1).
- L-Threonine -> 2-Oxobutanoate + Ammonium in the cytosol. L-threonine deaminase (EC 4.3.1.19), encoded by WP_068206688.1 or WP_068210076.1.
- 2-Oxobutanoate + H+ + Pyruvate -> (S)-2-Aceto-2-hydroxybutanoate + CO2 in the cytosol. 2-aceto-2-hydroxybutanoate synthase (EC 2.2.1.6), encoded by WP_068210069.1 and WP_068211597.1.
- (S)-2-Aceto-2-hydroxybutanoate + H+ + NADPH <-> (R)-2,3-Dihydroxy-3-methylpentanoate + NADP+ in the cytosol. Ketol-acid reductoisomerase (2-Acetolactate) (EC 1.1.1.86), encoded by WP_068210072.1.
- (R)-2,3-Dihydroxy-3-methylpentanoate -> (S)-3-Methyl-2-oxopentanoate + H2O in the cytosol. Dihydroxy-acid dehydratase (2,3-dihydroxy-3-methylpentanoate) (EC 4.2.1.9), encoded by WP_068210066.1.